Organism: Elaeis guineensis
Source: MapMan bin assignment (PLAZA 5.0)

Genes assigned to this bin (2):
- p5.00_sc00396_p0003
- p5.00_sc00396_p0004

MapMan bin: RNA biosynthesis > organelle machinery > RNA polymerase activities > plastid-encoded RNA polymerase (PEP) complex > essential co-factor components > component PAP5/TAC12
Identifier: 15.6.1.2.2.5
Parent bin: RNA biosynthesis > organelle machinery > RNA polymerase activities > plastid-encoded RNA polymerase (PEP) complex > essential co-factor components
